L-histidine biosynthesis in Costertonia aggregata

Class: Amino-acid biosynthesis. Proteins placed by automatic annotation (unreviewed entries).

Sub-pathway: L-histidine from 5-phospho-alpha-D-ribose 1-diphosphate
Step 1 of 9: ATP phosphoribosyltransferase (EC 2.4.2.17). Genes: hisG (HYG79_17395, A0A7H9AV60)
  1-(5-phospho-beta-D-ribosyl)-ATP + diphosphate = 5-phospho-alpha-D-ribose 1-diphosphate + ATP [RHEA:18473]
Step 3 of 9: phosphoribosyl-AMP cyclohydrolase (EC 3.5.4.19); phosphoribosyl-ATP diphosphatase (EC 3.6.1.31). Genes: hisI (HYG79_17355, A0A7H9AUH4)
  1-(5-phospho-beta-D-ribosyl)-5'-AMP + H2O = 1-(5-phospho-beta-D-ribosyl)-5-[(5-phospho-beta-D-ribosylamino)methylideneamino]imidazole-4-carboxamide [RHEA:20049]
  1-(5-phospho-beta-D-ribosyl)-ATP + H2O = 1-(5-phospho-beta-D-ribosyl)-5'-AMP + diphosphate + H(+) [RHEA:22828]
Step 4 of 9: 1-(5-phosphoribosyl)-5-[(5-phosphoribosylamino)methylideneamino]imidazole-4-carboxamide isomerase (EC 5.3.1.16). Genes: hisA (HYG79_17370, A0A7H9AUC6)
  1-(5-phospho-beta-D-ribosyl)-5-[(5-phospho-beta-D-ribosylamino)methylideneamino]imidazole-4-carboxamide = 5-[(5-phospho-1-deoxy-D-ribulos-1-ylimino)methylamino]-1-(5-phospho-beta-D-ribosyl)imidazole-4-carboxamide [RHEA:15469]
Step 5 of 9: imidazole glycerol-phosphate synthase (EC 4.3.2.10). Genes: hisF (HYG79_17360, A0A7H9AU90)
  5-[(5-phospho-1-deoxy-D-ribulos-1-ylimino)methylamino]-1-(5-phospho-beta-D-ribosyl)imidazole-4-carboxamide + L-glutamine = D-erythro-1-(imidazol-4-yl)glycerol 3-phosphate + 5-amino-1-(5-phospho-beta-D-ribosyl)imidazole-4-carboxamide + L-glutamate + H(+) [RHEA:24793]
Step 5 of 9: imidazole glycerol-phosphate synthase (EC 4.3.2.10); glutaminase (EC 3.5.1.2). Genes: hisH (HYG79_17375, A0A7H9AU79)
  5-[(5-phospho-1-deoxy-D-ribulos-1-ylimino)methylamino]-1-(5-phospho-beta-D-ribosyl)imidazole-4-carboxamide + L-glutamine = D-erythro-1-(imidazol-4-yl)glycerol 3-phosphate + 5-amino-1-(5-phospho-beta-D-ribosyl)imidazole-4-carboxamide + L-glutamate + H(+) [RHEA:24793]
  L-glutamine + H2O = L-glutamate + NH4(+) [RHEA:15889]
Step 6 of 9: imidazoleglycerol-phosphate dehydratase (EC 4.2.1.19); histidinol-phosphatase (EC 3.1.3.15). Genes: hisB (HYG79_17380, A0A7H9AUU3)
  D-erythro-1-(imidazol-4-yl)glycerol 3-phosphate = 3-(imidazol-4-yl)-2-oxopropyl phosphate + H2O [RHEA:11040]
  L-histidinol phosphate + H2O = L-histidinol + phosphate [RHEA:14465]
Step 7 of 9: histidinol-phosphate transaminase (EC 2.6.1.9). Genes: hisC (HYG79_17385, A0A7H9AU83)
  L-histidinol phosphate + 2-oxoglutarate = 3-(imidazol-4-yl)-2-oxopropyl phosphate + L-glutamate [RHEA:23744]
Step 9 of 9: histidinol dehydrogenase (EC 1.1.1.23). Genes: hisD (HYG79_17390, A0A7H9AUE0)
  L-histidinol + 2 NAD(+) + H2O = L-histidine + 2 NADH + 3 H(+) [RHEA:20641]
